MapMan bin: Solute transport > carrier-mediated transport > ZIP family > metal cation transporter (ZIP)
Species: Olea europaea
Database: MapMan bin assignment (PLAZA 5.0)
Identifier: 24.2.11.1
Parent bin: Solute transport > carrier-mediated transport > ZIP family

Genes assigned to this bin (13):
Oeu049352.1, Oeu047112.1, Oeu012381.3, Oeu000468.1, Oeu000467.1, Oeu050070.1, Oeu049383.1, Oeu027266.1, Oeu019712.2, Oeu057091.1, Oeu002432.1, Oeu027271.2, Oeu033078.1
